Organism: Aspergillus fumigatus Af293. Proteins placed by automatic annotation (unreviewed entries).

Other members. Genes: AFUA_1G17320 (Q4WR70), AFUA_3G09140 (Q4WXD7), AFUA_2G15160 (Q4X003)

Pathway: L-arabinan degradation (glycan metabolism) in Aspergillus fumigatus Af293.
